# Taurine and hypotaurine metabolism - Aequoribacter fuscus
KEGG pathway afus00430
Organism: Aequoribacter fuscus (Prokaryotes > Bacteria > other Gammaproteobacteria > Aequoribacter)
Genes are placed on KEGG's reference pathway by orthology. The organism may not use every step.
Class: Metabolism > Metabolism of other amino acids

[Reactions]
  Acetyl-CoA <=> Acetyl phosphate. Acetyl-CoA + Orthophosphate <=> CoA + Acetyl phosphate (R00230, EC 2.3.1.8). Catalysed by phosphate acetyltransferase: EYZ66_13895.
  Sulfoacetaldehyde => Acetyl phosphate + Sulfite. Sulfoacetaldehyde + Orthophosphate <=> Acetyl phosphate + Sulfite (R05651, EC 2.3.3.15). Catalysed by sulfoacetaldehyde acetyltransferase: xsc (EYZ66_13885).
  L-Glutamate => 2-Oxoglutarate. L-Glutamate + NAD+ + H2O <=> 2-Oxoglutarate + Ammonia + NADH + H+ (R00243, EC 1.4.1.2). Catalysed by glutamate dehydrogenase: EYZ66_05410.
  Taurine => 5-L-Glutamyl-taurine. (5-L-Glutamyl)-peptide + Taurine <=> Peptide + 5-L-Glutamyl-taurine (R01687, EC 2.3.2.2). Catalysed by gamma-glutamyltranspeptidase / glutathione hydrolase: ggt (EYZ66_01130), ggt (EYZ66_08855).
  Taurine + Pyruvate <=> Sulfoacetaldehyde + L-Alanine (R05652, EC 2.6.1.77). Catalysed by taurine-pyruvate aminotransferase: EYZ66_13865.
  L-Alanine <=> Pyruvate. L-Alanine + NAD+ + H2O <=> Pyruvate + Ammonia + NADH + H+ (R00396, EC 1.4.1.1). Catalysed by alanine dehydrogenase: ald (EYZ66_03660).
